Organism: Setaria viridis
Source: MapMan bin assignment (PLAZA 5.0)

Nuclease (1):
- LOC117850034 (NAD-capped RNA hydrolase DXO1)

Exoribonuclease (2):
LOC117857334 LOC117860669

MapMan bin: RNA processing > RNA surveillance > non-canonical RNA decapping and decay
Identifier: 16.4.3
Parent bin: RNA processing > RNA surveillance
Child terms with annotated genes: RNA processing > RNA surveillance > non-canonical RNA decapping and decay > decapping nuclease (DXO1) (1); RNA processing > RNA surveillance > non-canonical RNA decapping and decay > exoribonuclease (RAT1/XRN2) (2)
